Organism: Cardamine hirsuta
Source: MapMan bin assignment (PLAZA 5.0)

Genes assigned to this bin (1):
- CARHR224350

MapMan bin: RNA processing > RNA surveillance > non-canonical RNA decapping and decay > decapping nuclease (DXO1)
Identifier: 16.4.3.1
Parent bin: RNA processing > RNA surveillance > non-canonical RNA decapping and decay
